Organism: Nitrosopumilus piranensis. Proteins placed by automatic annotation (unreviewed entries).

Sub-pathway: spermidine from putrescine
Step 1 of 1: spermidine synthase (EC 2.5.1.16). Genes: speE (NPIRD3C_0391, A0A0C5C8S4)
  S-adenosyl 3-(methylsulfanyl)propylamine + putrescine = S-methyl-5'-thioadenosine + spermidine + H(+) [RHEA:12721]

Pathway: spermidine biosynthesis (amine and polyamine biosynthesis) in Nitrosopumilus piranensis.
